Organism: Oryza nivara. Proteins placed by automatic annotation (unreviewed entries).

Member: serine C-palmitoyltransferase (EC 2.3.1.50). Genes: ONIVA01G48700 (A0A0E0FYB0), ONIVA01G48710 (A0A0E0FYB1), ONIVA11G14460 (A0A0E0J2E6)
  L-serine + hexadecanoyl-CoA + H(+) = 3-oxosphinganine + CO2 + CoA [RHEA:14761]
Other members. Genes: ONIVA01G46050 (A0A0E0FX89)

Pathway: sphingolipid metabolism (lipid metabolism) in Oryza nivara.
